A KEGG organism pathway
Organism: Pseudochaenichthys georgianus (South Georgia icefish) (Eukaryotes > Animals > Fishes > other Teleostei)
Projected from a reference pathway through KEGG orthologs, so not all of it need apply to this organism.

Genes
- get3 (117451731): ATPase GET3 [K01551; EC 7.3.2.7, 7.3.-.-]
- srp14 (117468179): signal recognition particle subunit SRP14 [K03104]
- srp19 (117451853): signal recognition particle subunit SRP19 [K03105]
- srp68 (117447058): signal recognition particle subunit SRP68 [K03107]
- srp72 (117453501): signal recognition particle subunit SRP72 [K03108]
- srp9 (117439872): signal recognition particle subunit SRP9 [K03109]
- sec61g (117465753): protein transport protein Sec61 subunit gamma [K07342]
- sec61b (117460263): protein transport protein Sec61 subunit beta [K09481]
- hspa5 (117455758): endoplasmic reticulum chaperone BiP [K09490; EC 5.6.1.10]
- sec63 (117439698): translocation protein SEC63 [K09540]
- immp1l (117443966): mitochondrial inner membrane protease subunit 1 [K09647; EC 3.4.21.-]
- immp2l (117442986): mitochondrial inner membrane protease subunit 2 [K09648; EC 3.4.21.-]
- sec61a1a (117446700): protein transport protein Sec61 subunit alpha-like 1 [K10956]
- 117446824: protein transport protein Sec61 subunit alpha [K10956]
- srprb (117457372): signal recognition particle receptor subunit beta [K12272]
- sec62 (117462602): translocation protein SEC62 [K12275]
- spcs1 (117447071): signal peptidase complex subunit 1 [K12946; EC 3.4.-.-]
- spcs2 (117442069): signal peptidase complex subunit 2 [K12947; EC 3.4.-.-]
- spcs3 (117455410): signal peptidase complex subunit 3 [K12948; EC 3.4.-.-]
- 117440077: signal peptidase I [K13280; EC 3.4.21.89]
- srpra (117457808): signal recognition particle receptor subunit alpha [K13431]
- 117445635: small glutamine-rich tetratricopeptide repeat-containing protein alpha-like [K16365]
- get1 (117457280): guided entry of tail-anchored proteins factor 1 [K22384]
- get4 (117440649): Golgi to ER traffic protein 4 homolog [K23387]
- ubl4a (117453016): ubiquitin-like protein 4A [K23388]
- bag6 (117460316): large proline-rich protein BAG6 [K23390]
- tmem208 (117461099): transmembrane protein 208 [K27164]

This pathway is Protein export - Pseudochaenichthys georgianus (South Georgia icefish).
KEGG pathway pgeo03060
Class: Genetic Information Processing > Folding, sorting and degradation

The protein export is the active transport of proteins from the cytoplasm to the exterior of the cell, or to the periplasmic compartment in Gram-negative bacteria. The sec dependent pathway is the general protein export system that transports newly synthesized proteins into or across the cell membrane. The translocation channel is formed from a conserved trimeric membrane protein complex, called the Sec61/SecY complex. The twin-arginine translocation (Tat) pathway is another protein transport system that transports folded proteins in bacteria, archaea, and chloroplasts. Many Tat systems comprise three functionally different membrane proteins, TatA, TatB, and TatC, but TatA and TatE seem to have overlapping functions, with TatA having by far the more important role.
